Selenocompound metabolism - Bradyrhizobium canariense
KEGG pathway bcan00450
Organism: Bradyrhizobium canariense (Prokaryotes > Bacteria > Alphaproteobacteria > Bradyrhizobium)
Derived from the reference map by orthology, which does not show that the pathway is active here.
Class: Metabolism > Metabolism of other amino acids

Reactions:
L-Selenocysteine => L-Alanine + Hydrogen selenide. L-Selenocysteine + Reduced acceptor <=> Hydrogen selenide + L-Alanine + Acceptor (R03599, EC 4.4.1.16). Catalysed by cysteine desulfurase / selenocysteine lyase: BcanWSM471_18995.
Selenate => Adenylyl selenate. ATP + Selenate <=> Diphosphate + Adenylyl selenate (R04929, EC 2.7.7.4). Catalysed by bifunctional enzyme CysN/CysC: cysC (BcanWSM471_06170), cysN (BcanWSM471_26655); sulfate adenylyltransferase subunit 2: BcanWSM471_06175, cysD (BcanWSM471_26650).
L-Selenocystathionine => Selenohomocysteine. L-Selenocystathionine + H2O <=> Selenohomocysteine + Ammonia + Pyruvate (R04941, EC 4.4.1.13). Catalysed by cysteine-S-conjugate beta-lyase: metC (BcanWSM471_19960).
Selenohomocysteine => L-Selenomethionine. Selenohomocysteine + 5-Methyltetrahydropteroyltri-L-glutamate <=> L-Selenomethionine + Tetrahydropteroyltri-L-glutamate (R09365, EC 2.1.1.13, 2.1.1.14). Catalysed by 5-methyltetrahydrofolate--homocysteine methyltransferase: metH (BcanWSM471_05880); 5-methyltetrahydropteroyltriglutamate--homocysteine methyltransferase: metE (BcanWSM471_06690), BcanWSM471_24805.
L-Selenomethionine => Methaneselenol. L-Selenomethionine + H2O <=> Methaneselenol + Ammonia + 2-Oxobutanoate (R04770, EC 4.4.1.11). Catalysed by methionine-gamma-lyase: BcanWSM471_26215.
L-Selenomethionine => Selenomethionyl-tRNA(Met). ATP + L-Selenomethionine + tRNA(Met) <=> AMP + Diphosphate + Selenomethionyl-tRNA(Met) (R04773, EC 6.1.1.10). Catalysed by methionyl-tRNA synthetase: metG (BcanWSM471_20340).
Selenate => Selenite. Selenite + H2O + Ferricytochrome c <=> Selenate + Ferrocytochrome c (R07229, EC 1.97.1.9). Catalysed by putative selenate reductase molybdopterin-binding subunit: BcanWSM471_27300.
Selenite => Hydrogen selenide. Hydrogen selenide + 3 NADP+ + 3 H2O <=> Selenite + 3 NADPH + 5 H+ (R03596, EC 1.8.1.9). Catalysed by thioredoxin reductase (NADPH): BcanWSM471_23140, BcanWSM471_26100, trxB (BcanWSM471_32330), BcanWSM471_34765.
Methylselenic acid => Methaneselenol. 2 NADPH + 2 H+ + Methylselenic acid <=> 2 NADP+ + 2 H2O + Methaneselenol (R09372, EC 1.8.1.9). Catalysed by thioredoxin reductase (NADPH): BcanWSM471_23140, BcanWSM471_26100, trxB, BcanWSM471_34765.
